L-lysine degradation via saccharopine pathway in Biostraticola tofi

Class: Amino-acid degradation. Proteins placed by automatic annotation (unreviewed entries).

Sub-pathway: glutaryl-CoA from L-lysine
Step 6 of 6: dihydrolipoyllysine-residue succinyltransferase (EC 2.3.1.61). Genes: EDC52_10395 (A0A4R3Z2G1)
  N(6)-[(R)-dihydrolipoyl]-L-lysyl-[protein] + succinyl-CoA = N(6)-[(R)-S(8)-succinyldihydrolipoyl]-L-lysyl-[protein] + CoA [RHEA:15213]
